Organism: Halalkalibacterium halodurans C-125, genome GCF_000011145.1 (Bacilli); 3 of 5 orthologous groups of one pathway present.

- XapA, Purine nucleoside phosphorylase (COG0005; EC 2.4.2.1): AYT26_RS07910 (WP_010897696.1, 272 aa), AYT26_RS07915 (WP_010897697.1, 275 aa)
  (1) a purine D-ribonucleoside + phosphate = a purine nucleobase + alpha-D-ribose 1-phosphate. (2) a purine 2'-deoxy-D-ribonucleoside + phosphate = a purine nucleobase + 2-deoxy-alpha-D-ribose 1-phosphate
- Apt, Adenine/guanine phosphoribosyltransferases (COG0503; EC 2.4.2.7): AYT26_RS00350 (WP_010896246.1, 282 aa), AYT26_RS06485 (WP_010897409.1, 171 aa), AYT26_RS07825 (WP_010897679.1, 198 aa)
  AMP + diphosphate = 5-phospho-alpha-D-ribose 1-diphosphate + adenine
- HptA, Hypoxanthine-guanine phosphoribosyltransferase (COG0634; EC 2.4.2.8): AYT26_RS00470 (WP_010896268.1, 179 aa)
  IMP + diphosphate = hypoxanthine + 5-phospho-alpha-D-ribose 1-diphosphate
Not found in this genome: DeoD (COG0813), Hpt1 (COG2236)

Pathway or system: Purine salvage.
